One subsystem of EMBL GEMs Tsukamurella tyrosinosolvens DSM 44234, a genome-scale metabolic model of Tsukamurella tyrosinosolvens DSM 44234: 3 reactions and 2 genes.
The model file names no subsystems; reactions are grouped by the subsystem or pathway that their identifiers have in BiGG, VMH, KEGG or MetaCyc, so a group may be only a fragment of its pathway.

1. DCTP deaminase, EC 3.5.4.13
   CTP + H+ + H2O → Ammonium + UTP  (cytosol)
   Genes: dcd [WP_068524682_1]

2. ITP:cytidine 5'-phosphotransferase, EC 2.7.1.48
   Cytidine + ITP → CMP + H+ + IDP  (cytosol)
   Genes: WP_068522744.1

3. Uridine kinase (ITP:Uridine), EC 2.7.1.48
   ITP + Uridine → H+ + IDP + UMP  (cytosol)
   Genes: WP_068522744.1

Subsystem: Pyrimidine metabolism